EMBL GEMs Pseudonocardia dioxanivorans CB1190: Purine metabolism
Organism: Pseudonocardia dioxanivorans CB1190
3 reactions and 1 gene.
The model file names no subsystems; reactions are grouped by the subsystem or pathway that their identifiers have in BiGG, VMH, KEGG or MetaCyc, so a group may be only a fragment of its pathway.

1. Allantoin transport in via proton symport (ALLTNt2r)
   Allantoin [extracellular space] + H+ [extracellular space] <=> Allantoin [cytosol] + H+ [cytosol]

2. Deoxyguanosine kinase (DGNSK), EC 2.7.1.113, 2.7.1.145, 2.7.1.74
   ATP + Deoxyguanosine => ADP + DGMP + H+  (cytosol)

3. Nucleoside diphosphate kinase  ATPIDP (NDPK9), EC 2.7.4.6
   ATP + IDP => ADP + ITP  (cytosol)
   Genes: WP_013674136.1